# Lysine biosynthesis - Botrimarina mediterranea
KEGG pathway bmei00300
Organism: Botrimarina mediterranea (Prokaryotes > Bacteria > Planctomycetota > Botrimarina)
The steps and any description are KEGG's general ones. This genome's genes are matched to them by orthology.
Class: Metabolism > Amino acid metabolism

[Lysine biosynthesis, succinyl-DAP pathway, aspartate => lysine (module M00016, partly present)]
1) L-Aspartate => 4-Phospho-L-aspartate. ATP + L-Aspartate <=> ADP + 4-Phospho-L-aspartate (R00480, EC 2.7.2.4). Catalysed by aspartate kinase: ask (Spa11_07700).
2) 4-Phospho-L-aspartate => L-Aspartate 4-semialdehyde. L-Aspartate 4-semialdehyde + Orthophosphate + NADP+ <=> 4-Phospho-L-aspartate + NADPH + H+ (R02291, EC 1.2.1.11). Catalysed by aspartate-semialdehyde dehydrogenase: asd (Spa11_29510).
3) L-Aspartate 4-semialdehyde => (2S,4S)-4-Hydroxy-2,3,4,5-tetrahydrodipicolinate. L-Aspartate 4-semialdehyde + Pyruvate <=> (2S,4S)-4-Hydroxy-2,3,4,5-tetrahydrodipicolinate + H2O (R10147, EC 4.3.3.7). Catalysed by 4-hydroxy-tetrahydrodipicolinate synthase: dapA (Spa11_10100), yagE (Spa11_26490).
4) (2S,4S)-4-Hydroxy-2,3,4,5-tetrahydrodipicolinate => 2,3,4,5-Tetrahydrodipicolinate. 2,3,4,5-Tetrahydrodipicolinate + NAD+ + H2O <=> (2S,4S)-4-Hydroxy-2,3,4,5-tetrahydrodipicolinate + NADH + H+ (R04198, EC 1.17.1.8). Catalysed by 4-hydroxy-tetrahydrodipicolinate reductase: dapB (Spa11_10080). Alternatively: 2,3,4,5-Tetrahydrodipicolinate + NADP+ + H2O <=> (2S,4S)-4-Hydroxy-2,3,4,5-tetrahydrodipicolinate + NADPH + H+ (R04199, EC 1.17.1.8). Catalysed by 4-hydroxy-tetrahydrodipicolinate reductase: dapB.
5) 2,3,4,5-Tetrahydrodipicolinate => N-Succinyl-2-L-amino-6-oxoheptanedioate. Succinyl-CoA + 2,3,4,5-Tetrahydrodipicolinate + H2O <=> CoA + N-Succinyl-2-L-amino-6-oxoheptanedioate (R04365, EC 2.3.1.117). Catalysed by 2,3,4,5-tetrahydropyridine-2,6-dicarboxylate N-succinyltransferase: dapD (Spa11_10090).
6) N-Succinyl-2-L-amino-6-oxoheptanedioate <=> N-Succinyl-LL-2,6-diaminoheptanedioate. N-Succinyl-LL-2,6-diaminoheptanedioate + 2-Oxoglutarate <=> N-Succinyl-2-L-amino-6-oxoheptanedioate + L-Glutamate (R04475, EC 2.6.1.17). Catalysed by acetylornithine/N-succinyldiaminopimelate aminotransferase: argD (Spa11_07220).
7) N-Succinyl-LL-2,6-diaminoheptanedioate => LL-2,6-Diaminoheptanedioate. Reaction R02734. No gene is listed for this step.
8) LL-2,6-Diaminoheptanedioate <=> meso-2,6-Diaminoheptanedioate (R02735, EC 5.1.1.7). Catalysed by diaminopimelate epimerase: dapF (Spa11_30360).
9) meso-2,6-Diaminoheptanedioate => L-Lysine. meso-2,6-Diaminoheptanedioate <=> L-Lysine + CO2 (R00451, EC 4.1.1.20). Catalysed by diaminopimelate decarboxylase: lysA (Spa11_38640).

[Further reactions]
* meso-2,6-Diaminoheptanedioate => UDP-N-acetylmuramoyl-L-alanyl-gamma-D-glutamyl-meso-2,6-diaminopimelate. ATP + UDP-N-acetylmuramoyl-L-alanyl-D-glutamate + meso-2,6-Diaminoheptanedioate <=> ADP + Orthophosphate + UDP-N-acetylmuramoyl-L-alanyl-gamma-D-glutamyl-meso-2,6-diaminopimelate (R02788, EC 6.3.2.13). Catalysed by UDP-N-acetylmuramoyl-L-alanyl-D-glutamate--2,6-diaminopimelate ligase: Spa11_15900.
* L-Homoserine <=> L-Aspartate 4-semialdehyde. L-Homoserine + NAD+ <=> L-Aspartate 4-semialdehyde + NADH + H+ (R01773, EC 1.1.1.3). Catalysed by homoserine dehydrogenase: hom (Spa11_07650).
* L-Homoserine <=> L-Aspartate 4-semialdehyde. L-Homoserine + NADP+ <=> L-Aspartate 4-semialdehyde + NADPH + H+ (R01775, EC 1.1.1.3). Catalysed by homoserine dehydrogenase: hom.
